Lipopolysaccharide biosynthesis in Gimesia alba

Class: Bacterial outer membrane biogenesis. Proteins placed by automatic annotation (unreviewed entries).

Member: 3-deoxy-8-phosphooctulonate synthase (EC 2.5.1.55). Genes: kdsA (Pan241w_48650, A0A517RLK9)
  D-arabinose 5-phosphate + phosphoenolpyruvate + H2O = 3-deoxy-alpha-D-manno-2-octulosonate-8-phosphate + phosphate [RHEA:14053]
